Organism: Nonomuraea mesophila. Proteins placed by automatic annotation (unreviewed entries).

Sub-pathway: (S)-malate from isocitrate
Step 2 of 2: malate synthase (EC 2.3.3.9). Genes: E1295_28630 (A0A4R5F362)
  glyoxylate + acetyl-CoA + H2O = (S)-malate + CoA + H(+) [RHEA:18181]

Pathway: glyoxylate cycle (carbohydrate metabolism) in Nonomuraea mesophila.
